Pentose phosphate pathway - Halophilic archaeon
KEGG pathway hah00030
Organism: Halophilic archaeon (Prokaryotes > Archaea > Methanobacteriota > unclassified Halobacteriales)
Genes are placed on KEGG's reference pathway by orthology. The organism may not use every step.
Class: Metabolism > Carbohydrate metabolism

The pentose phosphate pathway is a process of glucose turnover that produces NADPH as reducing equivalents and pentoses as essential parts of nucleotides. There are two different phases in the pathway. One is irreversible oxidative phase in which glucose-6P is converted to ribulose-5P by oxidative decarboxylation, and NADPH is generated. The other is reversible non-oxidative phase in which phosphorylated sugars are interconverted to generate xylulose-5P, ribulose-5P, and ribose-5P. Phosphoribosyl pyrophosphate (PRPP) formed from ribose-5P is an activated compound used in the biosynthesis of histidine and purine/pyrimidine nucleotides. This pathway map also shows the Entner-Doudoroff pathway where 6-P-gluconate is dehydrated and then cleaved into pyruvate and glyceraldehyde-3P.

[Pentose phosphate pathway, oxidative phase, glucose-6P => ribulose-5P (module M00006, partly present)]
(1) beta-D-Glucose 6-phosphate => D-Glucono-1,5-lactone 6-phosphate. beta-D-Glucose 6-phosphate + NAD+ <=> D-Glucono-1,5-lactone 6-phosphate + NADH + H+ (R10907, EC 1.1.1.388). Catalysed by NAD+ dependent glucose-6-phosphate dehydrogenase: Halar_2838, Halar_3481.
(2) D-Glucono-1,5-lactone 6-phosphate => 6-Phospho-D-gluconate. Reaction R02035. No gene is listed for this step.
(3) 6-Phospho-D-gluconate => D-Ribulose 5-phosphate. 6-Phospho-D-gluconate + NADP+ <=> D-Ribulose 5-phosphate + CO2 + NADPH + H+ (R01528, EC 1.1.1.44). Catalysed by 6-phosphogluconate dehydrogenase: Halar_2274. Alternatively: 6-Phospho-D-gluconate + NAD+ <=> D-Ribulose 5-phosphate + CO2 + NADH + H+ (R10221, EC 1.1.1.343). Catalysed by 6-phosphogluconate dehydrogenase: Halar_2274.

[Further reactions]
D-Ribulose 5-phosphate <=> D-Ribose 5-phosphate. D-Ribose 5-phosphate <=> D-Ribulose 5-phosphate (R01056, EC 5.3.1.6). Catalysed by ribose 5-phosphate isomerase A: Halar_3009.
D-Fructose 6-phosphate <=> alpha-D-Glucose 6-phosphate. alpha-D-Glucose 6-phosphate <=> D-Fructose 6-phosphate (R13199, EC 5.3.1.9). Catalysed by glucose-6-phosphate isomerase: Halar_2775.
alpha-D-Glucose 6-phosphate <=> beta-D-Glucose 6-phosphate (R02739, EC 5.3.1.9). Catalysed by glucose-6-phosphate isomerase: Halar_2775.
D-Fructose 1,6-bisphosphate <=> D-Glyceraldehyde 3-phosphate. D-Fructose 1,6-bisphosphate <=> Glycerone phosphate + D-Glyceraldehyde 3-phosphate (R01068, EC 4.1.2.13). Catalysed by fructose-bisphosphate aldolase, class I: Halar_0751; fructose-bisphosphate aldolase / 2-amino-3,7-dideoxy-D-threo-hept-6-ulosonate synthase: Halar_3168.
D-Ribose 5-phosphate <=> 5-Phospho-alpha-D-ribose 1-diphosphate. ATP + D-Ribose 5-phosphate <=> AMP + 5-Phospho-alpha-D-ribose 1-diphosphate (R01049, EC 2.7.6.1). Catalysed by ribose-phosphate pyrophosphokinase: Halar_3405.
D-Gluconic acid => 2-Dehydro-3-deoxy-D-gluconate. D-Gluconic acid <=> 2-Dehydro-3-deoxy-D-gluconate + H2O (R01538, EC 4.2.1.140). Catalysed by gluconate/galactonate dehydratase: Halar_1011, Halar_3730.
D-Glyceraldehyde => D-Glycerate. D-Glyceraldehyde + H2O + Oxidized ferredoxin <=> D-Glycerate + H+ + Reduced ferredoxin (R08571, EC 1.2.7.5). Catalysed by aldehyde:ferredoxin oxidoreductase: Halar_1218, Halar_1250, Halar_1665, Halar_2177, Halar_2238, Halar_3117.
2-Dehydro-3-deoxy-D-gluconate => 2-Dehydro-3-deoxy-6-phospho-D-gluconate. ATP + 2-Dehydro-3-deoxy-D-gluconate <=> ADP + 2-Dehydro-3-deoxy-6-phospho-D-gluconate (R01541, EC 2.7.1.178, 2.7.1.45). Catalysed by 2-dehydro-3-deoxygluconokinase: Halar_1021, Halar_3731.
D-Fructose 1,6-bisphosphate => D-Fructose 6-phosphate. D-Fructose 1,6-bisphosphate + H2O <=> D-Fructose 6-phosphate + Orthophosphate (R00762, EC 3.1.3.11). Catalysed by fructose-1,6-bisphosphatase I: Halar_0750.
alpha-D-Glucose 6-phosphate <=> beta-D-Fructose 6-phosphate (R02740, EC 5.3.1.9). Catalysed by glucose-6-phosphate isomerase: Halar_2775.
D-Glycerate => 2-Phospho-D-glycerate. D-Glycerate + ATP <=> 2-Phospho-D-glycerate + ADP (R08572, EC 2.7.1.165). Catalysed by glycerate 2-kinase: Halar_1483.
D-Glucose => D-Glucono-1,5-lactone. D-Glucose + Quinone <=> D-Glucono-1,5-lactone + Hydroquinone (R00305, EC 1.1.5.9). Catalysed by glucose dehydrogenase: Halar_1082.
D-Ribose <=> D-Ribose 5-phosphate. ATP + D-Ribose <=> ADP + D-Ribose 5-phosphate (R01051, EC 2.7.1.15). Catalysed by ribokinase: Halar_2359.
alpha-D-Ribose 1-phosphate <=> D-Ribose 5-phosphate (R01057, EC 5.4.2.2, 5.4.2.7). Catalysed by phosphomannomutase / phosphoglucomutase: Halar_2854; phosphopentomutase: Halar_2331.
2-Deoxy-D-ribose 1-phosphate <=> 2-Deoxy-D-ribose 5-phosphate (R02749, EC 5.4.2.7). Catalysed by phosphopentomutase: Halar_2331.
2-Deoxy-D-ribose 5-phosphate <=> D-Glyceraldehyde 3-phosphate. 2-Deoxy-D-ribose 5-phosphate <=> D-Glyceraldehyde 3-phosphate + Acetaldehyde (R01066, EC 4.1.2.4). Catalysed by deoxyribose-phosphate aldolase: Halar_2260.
Deoxyribose <=> 2-Deoxy-D-ribose 5-phosphate. 2-Deoxy-D-ribose 5-phosphate + ADP <=> Deoxyribose + ATP (R02750, EC 2.7.1.15). Catalysed by ribokinase: Halar_2359.
D-Ribose 1,5-bisphosphate <=> D-Ribulose 1,5-bisphosphate (R10555, EC 5.3.1.29). Catalysed by ribose 1,5-bisphosphate isomerase: Halar_2167.
alpha-D-Ribose 1-phosphate => D-Ribose 1,5-bisphosphate. alpha-D-Ribose 1-phosphate + ATP <=> D-Ribose 1,5-bisphosphate + ADP (R13089, EC 2.7.1.239). Catalysed by alpha-D-ribose-1-phosphate 5-kinase (ATP): Halar_2168.

[Other genes on the map]
Halar_3718: Alcohol dehydrogenase GroES domain protein [K22969; EC 1.1.1.47]

[Compounds on the reference map, across all species]
Pyruvate; D-Glucose; D-Fructose 6-phosphate; D-Ribose 5-phosphate; D-Glyceraldehyde 3-phosphate; 5-Phospho-alpha-D-ribose 1-diphosphate; D-Ribose; 3-Phospho-D-glycerate; D-Glucono-1,5-lactone; D-Ribulose 5-phosphate; 2-Dehydro-3-deoxy-D-gluconate; beta-D-Glucose; D-Xylulose 5-phosphate; D-Gluconic acid; D-Glycerate; D-Erythrose 4-phosphate; 6-Phospho-D-gluconate; D-Fructose 1,6-bisphosphate; D-Glyceraldehyde; alpha-D-Ribose 1-phosphate; 2-Phospho-D-glycerate; alpha-D-Glucose 6-phosphate; 2-Deoxy-D-ribose 1-phosphate; 2-Deoxy-D-ribose 5-phosphate; D-Ribose 1,5-bisphosphate; beta-D-Glucose 6-phosphate; D-Ribulose 1,5-bisphosphate; 6-Phospho-2-dehydro-D-gluconate; D-Glucono-1,5-lactone 6-phosphate; Deoxyribose; Sedoheptulose; 2-Amino-2-deoxy-D-gluconate; 2-Dehydro-3-deoxy-6-phospho-D-gluconate; Sedoheptulose 7-phosphate; D-arabino-Hex-3-ulose 6-phosphate; 2-Keto-D-gluconic acid; D-Glucosaminate-6-phosphate

[Modules complete in this genome]
PRPP biosynthesis, ribose-5P => PRPP (M00005)
Pentose bisphosphate pathway (nucleoside degradation), archaea, nucleoside/NMP => 3-PGA/glycerone phosphate (M00968)

[Related pathways]
Glycolysis / Gluconeogenesis; Pentose and glucuronate interconversions; Galactose metabolism; Purine metabolism; Pyrimidine metabolism; Histidine metabolism; Glyoxylate and dicarboxylate metabolism; Vitamin B6 metabolism
